Organism: Brassica oleracea
Source: MapMan bin assignment (PLAZA 5.0)

Gamma-glutamyl:cysteine ligase (4):
BolC3t20748H BolC7t45737H BolC1t01707H BolC7t45742H

Synthetase (2):
BolC9t53499H BolC7t44598H

MapMan bin: Redox homeostasis > glutathione-based redox regulation > glutathione biosynthesis
Identifier: 10.3.1
Parent bin: Redox homeostasis > glutathione-based redox regulation
Child terms with annotated genes: Redox homeostasis > glutathione-based redox regulation > glutathione biosynthesis > gamma-glutamyl:cysteine ligase (4); Redox homeostasis > glutathione-based redox regulation > glutathione biosynthesis > glutathione synthetase (GS) (2)
